One subsystem of Chlorella Ohadii GEM (fayazsoleymani/c_ohadii_GEM), a genome-scale metabolic model of Chlorella ohadii: 9 reactions and 30 genes.

1. HECT-type E3 ubiquitin transferase, EC 2.3.2.26
   HECT-Ubiquitin-carrier-protein-E3-L-cys + S-ubiquitinyl-UCP-E2-L-cysteine => S-ubiquitinyl-HECT-E3-UCP-L-cysteine + Ubiquitin-carrier-protein-E2-L-cysteine  (cytoplasm)
   Genes: KAI7836847.1 or KAI7839096.1 or KAI7840922.1 or KAI7840923.1 or KAI7841324.1 or KAI7843572.1 or KAI7844975.1 or KAI7846263.1

2. HECT-type E3 ubiquitin transferase, EC 2.3.2.26
   Protein-L-lysine + S-ubiquitinyl-HECT-E3-UCP-L-cysteine => HECT-Ubiquitin-carrier-protein-E3-L-cys + PROTEIN-N-UBIQUITYL-LYSINE + H+  (cytoplasm)
   Genes: KAI7836847.1 or KAI7839096.1 or KAI7840922.1 or KAI7840923.1 or KAI7841324.1 or KAI7843572.1 or KAI7844975.1 or KAI7846263.1

3. S-ubiquitinyl-[E1 ubiquitin-activating enyzyme]-L-cysteine:[E2 ubiquitin-conjugating enzyme] ubiquitinyl transferase;ubiquitin-conjugating enzyme E2, EC 2.3.2.23
   S-ubiquitinyl-UAP-E1-L-cysteine + Ubiquitin-carrier-protein-E2-L-cysteine => S-ubiquitinyl-UCP-E2-L-cysteine + Ubiquitin-activating-protein-E1-L-cys  (cytoplasm)
   Genes: KAI7843636.1 or KAI7846350.1 or KAI7844741.1 or KAI7843635.1 or KAI7837081.1 or KAI7840219.1 or KAI7835969.1 or KAI7838743.1 or KAI7840053.1 or KAI7844103.1 or KAI7844943.1

4. RING-type E3 ubiquitin transferase, EC 2.3.2.27
   Protein-L-lysine + S-ubiquitinyl-UCP-E2-L-cysteine => PROTEIN-N-UBIQUITYL-LYSINE + Ubiquitin-carrier-protein-E2-L-cysteine + H+  (cytoplasm)
   Genes: KAI7840126.1 or KAI7840750.1 or KAI7840986.1 or KAI7846293.1

5. ubiquitin-activating enzyme;ubiquitin:[E1 ubiquitin-activating enzyme] ligase;NEDD8-activating enzyme E1 catalytic subunit, EC 6.2.1.45
   Ubiquitin-C-Terminal-Glycine + Ubiquitin-activating-protein-E1-L-cys + ATP => AMP + diphosphate + S-ubiquitinyl-UAP-E1-L-cysteine  (cytoplasm)
   Genes: KAI7836785.1 or KAI7835774.1 or KAI7841014.1

6. ubiquitin-conjugating enzyme E2 (E3-independent), EC 2.3.2.24
   E3-independent-Ubiquitin-E2-L-cysteine + S-ubiquitinyl-UAP-E1-L-cysteine => S-ubiquitinyl-E3-independent-E2-Cys + Ubiquitin-activating-protein-E1-L-cys  (cytoplasm)
   Genes: KAI7837746.1 and KAI7840378.1 and KAI7841707.1

7. ubiquitin-conjugating enzyme E2 (E3-independent), EC 2.3.2.24
   Protein-L-lysine + S-ubiquitinyl-E3-independent-E2-Cys => E3-independent-Ubiquitin-E2-L-cysteine + PROTEIN-N-UBIQUITYL-LYSINE + H+  (cytoplasm)
   Genes: KAI7837746.1 and KAI7840378.1 and KAI7841707.1

8. N-terminal E2 ubiquitin-conjugating enzyme
   N-terminal-specific-UCP-E2-L-cysteine + S-ubiquitinyl-UAP-E1-L-cysteine => S-ubi-N-term-specific-UCP-E2-L-cysteine + Ubiquitin-activating-protein-E1-L-cys  (cytoplasm)
   Genes: KAI7837659.1

9. N-terminal E2 ubiquitin-conjugating enzyme
   N-terminal-Amino-Acids + S-ubi-N-term-specific-UCP-E2-L-cysteine => N-terminal-specific-UCP-E2-L-cysteine + N-terminal-ubiquitinyl-proteins + H+  (cytoplasm)
   Genes: KAI7837659.1

Genes: KAI7836847.1, KAI7839096.1, KAI7840922.1, KAI7840923.1, KAI7841324.1, KAI7843572.1, KAI7844975.1, KAI7846263.1, KAI7837746.1, KAI7840378.1, KAI7841707.1, KAI7840126.1, KAI7840750.1, KAI7840986.1, KAI7846293.1, KAI7843636.1, KAI7846350.1, KAI7844741.1, KAI7843635.1, KAI7837081.1, KAI7840219.1, KAI7835969.1, KAI7838743.1, KAI7840053.1, KAI7844103.1, KAI7844943.1, KAI7836785.1, KAI7835774.1, KAI7841014.1, KAI7837659.1

Subsystem: protein ubiquitination